Novobiocin biosynthesis - Thermoanaerobacter sp. X514
KEGG pathway tex00401
Organism: Thermoanaerobacter sp. X514 (Prokaryotes > Bacteria > Clostridia > Thermoanaerobacter)
Projected from a reference pathway through KEGG orthologs, so not all of it need apply to this organism.
Class: Metabolism > Biosynthesis of other secondary metabolites

Reactions:
* L-Tyrosine <=> 3-(4-Hydroxyphenyl)pyruvate. L-Tyrosine + 2-Oxoglutarate <=> 3-(4-Hydroxyphenyl)pyruvate + L-Glutamate (R00734, EC 2.6.1.1, 2.6.1.9). Catalysed by aspartate aminotransferase: Teth514_1621; histidinol-phosphate aminotransferase: Teth514_1002.
* Prephenate => 3-(4-Hydroxyphenyl)pyruvate. Prephenate + NAD+ <=> 3-(4-Hydroxyphenyl)pyruvate + CO2 + NADH + H+ (R01728, EC 1.3.1.12). Catalysed by prephenate dehydrogenase: Teth514_1426.
